MapMan bin: Cytoskeleton organisation > actin and tubulin folding > Prefoldin co-chaperone complex > component PFD3
Species: Miscanthus sinensis
Database: MapMan bin assignment (PLAZA 5.0)
Identifier: 20.3.2.3
Parent bin: Cytoskeleton organisation > actin and tubulin folding > Prefoldin co-chaperone complex

Genes assigned to this bin (2):
- Misin14G127400
- Misin15G137300
